LPS lipid A biosynthesis in Chitinophaga costaii

Class: Bacterial outer membrane biogenesis. Proteins placed by automatic annotation (unreviewed entries).

Member: UDP-3-O-(3-hydroxymyristoyl)glucosamine N-acyltransferase (EC 2.3.1.191). Genes: lpxD (GA0116948_11177, A0A1C4F2T6)
  a UDP-3-O-[(3R)-3-hydroxyacyl]-alpha-D-glucosamine + a (3R)-hydroxyacyl-[ACP] = a UDP-2-N,3-O-bis[(3R)-3-hydroxyacyl]-alpha-D-glucosamine + holo-[ACP] + H(+) [RHEA:53836]
